A KEGG organism pathway
Organism: Demequina capsici (Prokaryotes > Bacteria > Actinomycetota > Demequina)
Derived from the reference map by orthology, which does not show that the pathway is active here.

[Genes]
- RN607_01255: glycoside hydrolase family 2 TIM barrel-domain containing protein [K01190; EC 3.2.1.23]
- RN607_08195: glycoside hydrolase family 2 TIM barrel-domain containing protein [K01190; EC 3.2.1.23]
- RN607_13870: glycoside hydrolase family 2 TIM barrel-domain containing protein [K01190; EC 3.2.1.23]
- RN607_13710: glycoside hydrolase family 30 beta sandwich domain-containing protein [K01201; EC 3.2.1.45]

The pathway described above: Other glycan degradation - Demequina capsici
KEGG pathway dcp00511
Class: Metabolism > Glycan biosynthesis and metabolism
